DNA strand Elongation

Organism: Prunus avium
Source: Plant Reactome R-PAV-9675823; GO: DNA strand elongation involved in DNA replication (GO:0006271)

Inferred computationally, by protein orthology, from the curated rice pathway; names of forms and residue numbers follow that pathway's proteins.

Parent pathway: Synthesis of DNA
Child pathways:
- Lagging strand synthesis
- Leading strand synthesis

Members (sub-pathways included) (15): EMB1968, EMB2813, ICU2, PCNA2, Pav_sc0000195.1_g430.1.mk, Pav_sc0000216.1_g1080.1.mk, Pav_sc0000260.1_g240.1.mk, Pav_sc0000351.1_g470.1.mk, Pav_sc0000679.1_g450.1.mk, Pav_sc0000697.1_g150.1.mk, Pav_sc0001700.1_g050.1.mk, Pav_sc0001974.1_g050.1.mk, Pav_sc0003696.1_g010.1.mk, Pav_sc0004208.1_g060.1.mk, RPA2